1-deoxy-D-xylulose 5-phosphate biosynthesis in Thermosipho africanus TCF52B

Class: Metabolic intermediate biosynthesis. Proteins placed by automatic annotation (unreviewed entries).

Sub-pathway: 1-deoxy-D-xylulose 5-phosphate from D-glyceraldehyde 3-phosphate and pyruvate
Step 1 of 1: 1-deoxy-D-xylulose-5-phosphate synthase (EC 2.2.1.7). Genes: dxs (THA_486, B7IFW3)
  D-glyceraldehyde 3-phosphate + pyruvate + H(+) = 1-deoxy-D-xylulose 5-phosphate + CO2 [RHEA:12605]
